One subsystem of Chlorella Ohadii GEM (fayazsoleymani/c_ohadii_GEM), a genome-scale metabolic model of Chlorella ohadii: 9 reactions and 13 genes.
The model file names no subsystems; reactions are grouped by the subsystem or pathway that their identifiers have in BiGG, VMH, KEGG or MetaCyc, so a group may be only a fragment of its pathway.

reaction | equation | compartment | EC | gene rule | PMID
RXN-14229 | octanoyl-CoA [peroxisome] + H+ [peroxisome] + ETF-Oxidized [peroxisome] => pmet_RXN-14229 [0] | several | 1.3.8.7 | KAI7835657.1 and KAI7838260.1 and KAI7838456.1 and KAI7839891.1 and KAI7841362.1 | -
acetyl-CoA C-octanoyltransferase | CoA [cytoplasm] + 3-oxodecanoyl-CoA [cytoplasm] => pmet_RXN-13617 [0] | several | 2.3.1.9, 2.3.1.16 | KAI7842236.1 or KAI7840879.1 or KAI7843663.1 or KAI7843662.1 or KAI7840880.1 | -
RXN-20676 | (S)-3-hydroxydodecanoyl-CoA [cytoplasm] + NAD+ [cytoplasm] => pmet_RXN-20676 [0] | several | 1.1.1.35, 1.1.1.211 | KAI7838795.1 or KAI7835999.1 | -
decanoyl-CoA C-acyltransferase | CoA [cytoplasm] + 3-oxododecanoyl-CoA [cytoplasm] => pmet_RXN-14274 [0] | several | 2.3.1.9, 2.3.1.16 | KAI7842236.1 or KAI7840879.1 or KAI7843663.1 or KAI7843662.1 or KAI7840880.1 | -
(S)-3-hydroxydecanoyl-CoA dehydrogenase | (S)-3-hydroxydecanoyl-CoA [cytoplasm] + NAD+ [cytoplasm] => pmet_RXN-12490 [0] | several | 1.1.1.35 | KAI7838795.1 or KAI7835999.1 | -
trans-Delta2-decenoyl-CoA hydratase | (2E)-dec-2-enoyl-CoA [cytoplasm] + H2O [cytoplasm] => pmet_RXN-13616 [0] | several | 4.2.1.74 | KAI7838795.1 or KAI7835999.1 or KAI7838571.1 | -
hexanoyl-CoA C-acyltransferase | CoA [cytoplasm] + 3-oxooctanoyl-CoA [cytoplasm] => pmet_RXN-14277 [0] | several | 2.3.1.9, 2.3.1.16 | KAI7842236.1 or KAI7840879.1 or KAI7843663.1 or KAI7843662.1 or KAI7840880.1 | -
RXN-12567 | trans-hex-2-enoyl-CoA [cytoplasm] + H2O [cytoplasm] => pmet_RXN-12567 [0] | several | 4.2.1.74 | KAI7838795.1 or KAI7835999.1 or KAI7838571.1 | -
hexanoyl-CoA dehydrogenase | H+ + ETF-Oxidized + hexanoyl-CoA => ETF-Reduced + trans-hex-2-enoyl-CoA | peroxisome | 1.3.8.7 | KAI7835657.1 and KAI7838260.1 and KAI7838456.1 and KAI7839891.1 and KAI7841362.1 | -

Subsystem: oleate beta-oxidation